One subsystem of EMBL GEMs Chitinophaga rupis DSM 21039, a genome-scale metabolic model of Chitinophaga rupis DSM 21039: 7 reactions and 4 genes.
The model file names no subsystems; reactions are grouped by the subsystem or pathway that their identifiers have in BiGG, VMH, KEGG or MetaCyc, so a group may be only a fragment of its pathway.

- ATP + Deamino-NAD+ + L-Glutamine + H2O → AMP + L-Glutamate + H+ + NAD+ + Diphosphate in the cytosol. Nicotinate-mononucleotide adenylyltransferase (EC 6.3.5.1), encoded by WP_089906490.1.
- ATP + Nicotinate D-ribonucleoside → ADP + H+ + Nicotinate D-ribonucleotide in the cytosol. Nicotinate D-ribonucleotide synthase (ATP) (EC 2.7.1.173), no gene assigned.
- H2O + Nicotinate D-ribonucleotide → Phosphate + Nicotinate D-ribonucleoside in the cytosol. 5'-nucleotidase (EC 3.1.3.5), encoded by WP_089906174.1.
- H2O + NMN → Phosphate + N Ribosylnicotinamide C11H15N2O5 in the cytosol. Nicotinamide ribonucleotide phosphohydrolase (EC 3.1.3.5), encoded by WP_089906174.1.
- Phosphate + N Ribosylnicotinamide C11H15N2O5 ⇌ H+ + Nicotinamide + Alpha-D-Ribose 1-phosphate in the cytosol. Purine nucleoside phosphorylase (EC 2.4.2.1), encoded by WP_089921158.1.
- H+ + Nicotinamide + 5-Phospho-alpha-D-ribose 1-diphosphate → NMN + Diphosphate in the cytosol. NMN synthetase (EC 2.4.2.12), encoded by WP_089906823.1.
- H+ + Nicotinate + Alpha-D-Ribose 1-phosphate → Phosphate + Nicotinate D-ribonucleoside in the cytosol. Nucleotide phosphatase (EC 2.4.2.1), encoded by WP_089921158.1.

Genes: WP_089906490.1, WP_089906174.1, WP_089906823.1, WP_089921158.1

Subsystem: NAD Metabolism